Urea degradation in Devosia riboflavina

Class: Nitrogen metabolism. Proteins placed by automatic annotation (unreviewed entries).

Sub-pathway: CO(2) and NH(3) from urea (urease route)
Step 1 of 1: urease (EC 3.5.1.5). Genes: ureA (JP75_23920, A0A087LWN6), ureB (JP75_23930, A0A087LWN8), ureC (JP75_23940, A0A087LWP0)
  urea + 2 H2O + H(+) = hydrogencarbonate + 2 NH4(+) [RHEA:20557]
